A KEGG organism pathway
Organism: Rhodococcus ruber (Prokaryotes > Bacteria > Actinomycetota > Rhodococcus)
Derived from the reference map by orthology, which does not show that the pathway is active here.

[Reaction sequence 1]
Step 1: Decaprenol phosphate + UDP-N-acetyl-D-glucosamine => GlcNAc-pyrophosphoryldecaprenol. UDP-N-acetyl-D-glucosamine + Decaprenol phosphate <=> UMP + GlcNAc-pyrophosphoryldecaprenol (R12075, EC 2.7.8.35). Catalysed by UDP-GlcNAc:undecaprenyl-phosphate/decaprenyl-phosphate GlcNAc-1-phosphate transferase: CS378_25155.
Step 2: GlcNAc-pyrophosphoryldecaprenol + dTDP-L-rhamnose => Rhamnosyl-N-acetyl-glucosaminyl-decaprenyl diphosphate. dTDP-L-rhamnose + GlcNAc-pyrophosphoryldecaprenol <=> dTDP + Rhamnosyl-N-acetyl-glucosaminyl-decaprenyl diphosphate (R12077, EC 2.4.1.289). Catalysed by N-acetylglucosaminyl-diphospho-decaprenol L-rhamnosyltransferase: CS378_06810.
Step 3: Rhamnosyl-N-acetyl-glucosaminyl-decaprenyl diphosphate + UDP-alpha-D-galactofuranose => Glycolipid 3. UDP-alpha-D-galactofuranose + Rhamnosyl-N-acetyl-glucosaminyl-decaprenyl diphosphate <=> UDP + Glycolipid 3 (R12078, EC 2.4.1.287). Catalysed by rhamnopyranosyl-N-acetylglucosaminyl-diphospho-decaprenol beta-1,3/1,4-galactofuranosyltransferase: CS378_17825.
Step 4: Glycolipid 3 => Glycolipid 4. UDP-alpha-D-galactofuranose + Glycolipid 3 <=> UDP + Glycolipid 4 (R12079, EC 2.4.1.287). Catalysed by rhamnopyranosyl-N-acetylglucosaminyl-diphospho-decaprenol beta-1,3/1,4-galactofuranosyltransferase: CS378_17825.
Step 5: Glycolipid 4 => Glycolipid 5. UDP-alpha-D-galactofuranose + Glycolipid 4 <=> UDP + Glycolipid 5 (R12080, EC 2.4.1.288). Catalysed by galactofuranosylgalactofuranosylrhamnosyl-N-acetylglucosaminyl-diphospho-decaprenol beta-1,5/1,6-galactofuranosyltransferase: CS378_17650, CS378_17810.

[Further reactions]
AGP + Trehalose monomycolate => mAGP. Trehalose monomycolate + AGP <=> alpha,alpha-Trehalose + mAGP (R13278, EC 2.3.1.-). Catalysed by diacylglycerol O-acyltransferase / trehalose O-mycolyltransferase / mycolyltransferase Ag85: CS378_17670, CS378_21085.

[Other genes on the map]
CS378_17750: arabinofuranosyltransferase [K13686; EC 2.4.2.46]
CS378_17665: hypothetical protein [K13687; EC 2.4.2.-]
CS378_02135: DUF2029 domain-containing protein [K16647; EC 2.4.2.47]
CS378_17720: arabinosyltransferase [K11386; EC 2.4.2.-]
CS378_12300: hypothetical protein [K16648; EC 2.4.2.-]
CS378_06820: LytR family transcriptional regulator [K27775]

Name of this pathway: Arabinogalactan biosynthesis - Mycobacterium - Rhodococcus ruber
KEGG pathway rrz00572
Class: Metabolism > Glycan biosynthesis and metabolism

[Modules complete in this genome]
Galactofuranan biosynthesis, decaprenyl phosphate + UDP-GlcNAc (+ dTDP-Rha/UDP-Galf) => GL-5 (M00888)
